Butanoate metabolism in Urinacoccus massiliensis FC2
Subsystem of EMBL GEMs Urinacoccus massiliensis FC2, a genome-scale metabolic model of Urinacoccus massiliensis FC2. It holds 3 reactions and 1 gene.
The model file names no subsystems; reactions are grouped by the subsystem or pathway that their identifiers have in BiGG, VMH, KEGG or MetaCyc, so a group may be only a fragment of its pathway.

- ATP + Butyrate (n-C4:0) => ADP + Butanoyl phosphate in the cytosol. Butyrate kinase (EC 2.7.2.7), no gene assigned.
- Butanoyl-CoA + Phosphate <=> CoA + Butanoyl phosphate in the cytosol. Phosphate butyryltransferase (EC 2.3.1.19), encoded by WP_034437566.1.
- CO2 + H2O <=> H+ + Bicarbonate in the cytosol. HCO3 equilibration reaction (EC 4.2.1.1), spontaneous (no gene).